Organism: Arabidopsis thaliana
Source: MapMan bin assignment (MapMan store resource 532)

Genes assigned to this bin (1):
- psbL (photosystem II protein L)

MapMan bin: Photosynthesis > photophosphorylation > photosystem II > PS-II complex > component PsbL
Identifier: 1.1.1.2.6
Parent bin: Photosynthesis > photophosphorylation > photosystem II > PS-II complex
